EMBL GEMs Paramesorhizobium deserti A 3 E: Lysine metabolism
Organism: Paramesorhizobium deserti A 3 E
16 reactions and 11 genes.
The model file names no subsystems; reactions are grouped by the subsystem or pathway that their identifiers have in BiGG, VMH, KEGG or MetaCyc, so a group may be only a fragment of its pathway.

1. Lysine oxygenase (LYSMO), EC 1.13.12.2
   L-Lysine + O2 => CO2 + H+ + H2O + 5-Aminopentanamide  (cytosol)

2. APENTAMAH, EC 3.5.1.30
   H2O + 5-Aminopentanamide => 5-Aminopentanoate + Ammonia  (cytosol)
   Genes: WP_068880382.1

3. 5-aminopentanoate:2-oxoglutarate aminotransferase (APTNAT), EC 2.6.1.48
   2-Oxoglutarate + 5-Aminopentanoate <=> L-Glutamate + 5-Oxopentanoate  (cytosol)
   Genes: WP_068881028.1

4. 2 aminoadipate transaminase (AATA), EC 2.6.1.39
   L-Glutamate + 2 Oxoadipate <=> 2-Oxoglutarate + L 2 Aminoadipate  (cytosol)

5. Glutarate-semialdehyde:NAD+ oxidoreductase (OXPTNDH), EC 1.2.1.20
   H2O + Nicotinamide adenine dinucleotide + 5-Oxopentanoate => 2 H+ + Nicotinamide adenine dinucleotide - reduced + Glutarate  (cytosol)
   Genes: WP_068882532.1 or WP_068882794.1 or WP_082766409.1

6. Glutaryl-CoA synthetase (GLCOAS), EC 6.2.1.6
   ATP + Coenzyme A + Glutarate => ADP + Phosphate + Glutaryl-CoA  (cytosol)
   Genes: WP_068880622.1

7. Glutaryl-CoA dehydrogenase (citosol) (GLUTCOADHc), EC 1.3.99.7
   Flavin adenine dinucleotide oxidized + H+ + Glutaryl-CoA => Crotonoyl-CoA + CO2 + Flavin adenine dinucleotide reduced  (cytosol)
   Genes: WP_068879854.1

8. Lysine racemase (LYSRC), EC 5.1.1.9
   L-Lysine <=> D-Lysine  (cytosol)

9. D Lysinepyruvate aminotransferase (DLYSPYRAT)
   Pyruvate + D-Lysine <=> D-Alanine + 6-Amino-2-oxohexanoate  (cytosol)

10. PPD2CSPp spontaneous cyclization reaction (AOXHEXCYCL)
   6-Amino-2-oxohexanoate <=> H2O + Delta1-Piperideine-2-carboxylate  (cytosol)

11. L PipecolateNADP 2 oxidoreductase (1PPDCRc), EC 1.5.1.21
   H+ + Nicotinamide adenine dinucleotide phosphate - reduced + Delta1-Piperideine-2-carboxylate => Nicotinamide adenine dinucleotide phosphate + L-Pipecolate  (cytosol)

12. L Pipecolateoxygen 1 6 oxidoreductase (LPCOXc), EC 1.5.3.7
   O2 + L-Pipecolate => H+ + Hydrogen peroxide + 2,3,4,5-Tetrahydropyridine-2-carboxylate  (cytosol)
   Genes: WP_068882921.1

13. AAPSAS (AADSACYCL), EC 1.2.1.31, 1.4.1.18
   H+ + H2O + 2,3,4,5-Tetrahydropyridine-2-carboxylate <=> L 2 Aminoadipate 6 semialdehyde  (cytosol)

14. L-aminoadipate-semialdehyde dehydrogenase (NADH) (AASAD3), EC 1.2.1.31
   H2O + Nicotinamide adenine dinucleotide + L 2 Aminoadipate 6 semialdehyde => 2 H+ + Nicotinamide adenine dinucleotide - reduced + L 2 Aminoadipate  (cytosol)
   Genes: WP_068882927.1

15. 2 Oxoadipatelipoamde 2 oxidoreductase decarboxylating and acceptor succinylating (OXOADLR), EC 1.2.4.2
   H+ + 2 Oxoadipate + Lipoamide => CO2 + S-Glutaryldihydrolipoamide  (cytosol)
   Genes: WP_068880624.1

16. Glutaryl CoAdihydrolipoamide S succinyltransferase (GLCOASYNT), EC 2.3.1.61
   Coenzyme A + S-Glutaryldihydrolipoamide => Dihydrolipoamide + Glutaryl-CoA  (cytosol)
   Genes: WP_068880623.1